Pathway: Sulfur relay system - Ornithodoros turicata (relapsing fever tick)
KEGG pathway oti04122
Organism: Ornithodoros turicata (relapsing fever tick) (Eukaryotes > Animals > other Arthropods > Chelicerates)
Genes are placed on KEGG's reference pathway by orthology. The organism may not use every step.
Only part of this genome's gene assignments is listed here.
Class: Genetic Information Processing > Folding, sorting and degradation

[Genes]
- Ctu1 (135385623): cytoplasmic tRNA 2-thiolation protein 1 [K14168; EC 2.7.7.-]
